Organism: Bos taurus

Inferred computationally, by protein orthology, from the curated human pathway; names of forms and residue numbers follow that pathway's proteins.

Steps:

1. PTB and hnRNPA1 bind FGFR2 pre-mRNA to repress IIIb splicing and promote formation of FGFR2c mRNA
capped, methylated pre-FGFR2 mRNA:CBC complex + PTBP1 + HNRNPA1 => FGFR2 IIIc-specific splicing complex
Takes place in: nucleoplasm
Where:
  capped, methylated pre-FGFR2 mRNA:CBC complex = complex of Ghost homologue of capped, methylated FGFR2 nascent transcript, Cap Binding Complex (CBC), RNA Polymerase II (unphosphorylated):TFIIF complex
  Cap Binding Complex (CBC) = complex of NCBP1, NCBP2
  RNA Polymerase II (unphosphorylated):TFIIF complex = complex of TFIIF, RNA Polymerase II holoenzyme complex (unphosphorylated)
  TFIIF = complex of GTF2F2, GTF2F1
  RNA Polymerase II holoenzyme complex (unphosphorylated) = complex of POLR2K, POLR2I, POLR2E, POLR2B, POLR2G, POLR2D, POLR2F, POLR2A, POLR2C, POLR2L, POLR2J, POLR2H
  FGFR2 IIIc-specific splicing complex = complex of capped, methylated pre-FGFR2 mRNA:CBC complex, PTBP1, HNRNPA1
References, PMID: 9858549, 10982855, 9271388, 1906035

Members (18): GTF2F1, GTF2F2, HNRNPA1, NCBP1, NCBP2, POLR2A, POLR2B, POLR2C, POLR2D, POLR2E, POLR2F, POLR2G, POLR2H, POLR2I, POLR2J, POLR2K, POLR2L, PTBP1

Pathway: FGFR2 alternative splicing
Reactome R-BTA-6803529

Part of: Signaling by FGFR2

References, PMID: 16603716, 7651400, 9858549, 17959601, 8668531, 10982855, 18573884, 15863030, 19285943, 16449636, 12419237, 10938105, 15684416, 11313454, 12393912